MAPK signaling pathway - yeast in Komagataella phaffii GS115
Subsystem of ecModel_batch_improved (Yeast-Species-GEMs, ec_Komagataella_pastoris_GEM), a genome-scale metabolic model of Komagataella phaffii GS115. It holds 48 reactions and 10 genes.

1. L-lactaldehyde:NADP+ 1-oxidoreductase, EC 1.1.1.-, 1.1.1.21, 1.1.1.265, 1.1.1.283
   H+ + methylglyoxal + NADPH → (S)-lactaldehyde + NADP(+)  (cytoplasm)
   Genes: PAS_chr3_0449 or PAS_chr4_0336 or PAS_chr3_0744

2. PI 4-P 5-kinase (1-16:0, 2-16:1), nucleus, EC 2.7.1.68
   ATP + 1-phosphatidyl-1D-myo-inositol 4-phosphate (1-16:0, 2-16:1) → ADP + H+ + 1-phosphatidyl-1D-myo-inositol 4,5-bisphosphate (1-16:0, 2-16:1)  (nucleus)
   Genes: PAS_chr1-1_0457

3. PI 4-P 5-kinase (1-16:1, 2-16:1), nucleus, EC 2.7.1.68
   ATP + 1-phosphatidyl-1D-myo-inositol 4-phosphate (1-16:1, 2-16:1) → ADP + H+ + 1-phosphatidyl-1D-myo-inositol 4,5-bisphosphate (1-16:1, 2-16:1)  (nucleus)
   Genes: PAS_chr1-1_0457

4. PI 4-P 5-kinase (1-18:0, 2-16:1), nucleus, EC 2.7.1.68
   ATP + 1-phosphatidyl-1D-myo-inositol 4-phosphate (1-18:0, 2-16:1) → ADP + H+ + 1-phosphatidyl-1D-myo-inositol 4,5-bisphosphate (1-18:0, 2-16:1)  (nucleus)
   Genes: PAS_chr1-1_0457

5. PI 4-P 5-kinase (1-18:1, 2-16:1), nucleus, EC 2.7.1.68
   ATP + 1-phosphatidyl-1D-myo-inositol 4-phosphate (1-18:1, 2-16:1) → ADP + H+ + 1-phosphatidyl-1D-myo-inositol 4,5-bisphosphate (1-18:1, 2-16:1)  (nucleus)
   Genes: PAS_chr1-1_0457

6. PI 4-P 5-kinase (1-16:0, 2-18:1), nucleus, EC 2.7.1.68
   ATP + 1-phosphatidyl-1D-myo-inositol 4-phosphate (1-16:0, 2-18:1) → ADP + H+ + 1-phosphatidyl-1D-myo-inositol 4,5-bisphosphate (1-16:0, 2-18:1)  (nucleus)
   Genes: PAS_chr1-1_0457

7. PI 4-P 5-kinase (1-16:1, 2-18:1), nucleus, EC 2.7.1.68
   ATP + 1-phosphatidyl-1D-myo-inositol 4-phosphate (1-16:1, 2-18:1) → ADP + H+ + 1-phosphatidyl-1D-myo-inositol 4,5-bisphosphate (1-16:1, 2-18:1)  (nucleus)
   Genes: PAS_chr1-1_0457

8. PI 4-P 5-kinase (1-18:0, 2-18:1), nucleus, EC 2.7.1.68
   ATP + 1-phosphatidyl-1D-myo-inositol 4-phosphate (1-18:0, 2-18:1) → ADP + H+ + 1-phosphatidyl-1D-myo-inositol 4,5-bisphosphate (1-18:0, 2-18:1)  (nucleus)
   Genes: PAS_chr1-1_0457

9. PI 4-P 5-kinase (1-18:1, 2-18:1), nucleus, EC 2.7.1.68
   ATP + 1-phosphatidyl-1D-myo-inositol 4-phosphate (1-18:1, 2-18:1) → ADP + H+ + 1-phosphatidyl-1D-myo-inositol 4,5-bisphosphate (1-18:1, 2-18:1)  (nucleus)
   Genes: PAS_chr1-1_0457

10. 1,3-beta-glucan synthase (arm)
   UDP-D-glucose → pmet_r_0005  (cytoplasm)
   Genes: (PAS_chr2-1_0263 and PAS_chr3_0602) or (PAS_chr2-1_0661 and PAS_chr3_0602) or (PAS_chr1-3_0225 and PAS_chr3_0602) or PAS_chr2-1_0263 or PAS_chr2-1_0661 or PAS_chr1-3_0225

11. 1,3-beta-glucan synthase (No1)
   pmet_r_0005 [cytoplasm] + 5.5556e-11 prot_C4R051 [cytoplasm] + 5.5556e-12 prot_C4R513 [cytoplasm] → (1->3)-beta-D-glucan [cell envelope] + H+ [cytoplasm] + UDP [cytoplasm]
   Genes: PAS_chr2-1_0263 and PAS_chr3_0602

12. 1,3-beta-glucan synthase (No2)
   pmet_r_0005 [cytoplasm] + 5.5556e-12 prot_C4R513 [cytoplasm] + 5.5556e-11 prot_C4R1D2 [cytoplasm] → (1->3)-beta-D-glucan [cell envelope] + H+ [cytoplasm] + UDP [cytoplasm]
   Genes: PAS_chr2-1_0661 and PAS_chr3_0602

13. 1,3-beta-glucan synthase (No3)
   pmet_r_0005 [cytoplasm] + 5.5556e-12 prot_C4R513 [cytoplasm] + 5.5556e-11 prot_C4QVL3 [cytoplasm] → (1->3)-beta-D-glucan [cell envelope] + H+ [cytoplasm] + UDP [cytoplasm]
   Genes: PAS_chr1-3_0225 and PAS_chr3_0602

14. 1,3-beta-glucan synthase (No4)
   pmet_r_0005 [cytoplasm] + 0.00038742 prot_C4R051 [cytoplasm] → (1->3)-beta-D-glucan [cell envelope] + H+ [cytoplasm] + UDP [cytoplasm]
   Genes: PAS_chr2-1_0263

15. 1,3-beta-glucan synthase (No5)
   pmet_r_0005 [cytoplasm] + 0.00038742 prot_C4R1D2 [cytoplasm] → (1->3)-beta-D-glucan [cell envelope] + H+ [cytoplasm] + UDP [cytoplasm]
   Genes: PAS_chr2-1_0661

16. 1,3-beta-glucan synthase (No6)
   pmet_r_0005 [cytoplasm] + 0.00038742 prot_C4QVL3 [cytoplasm] → (1->3)-beta-D-glucan [cell envelope] + H+ [cytoplasm] + UDP [cytoplasm]
   Genes: PAS_chr1-3_0225

17. phosphatidylinositol 4-kinase (1-16:0, 2-16:1), cell envelope (arm)
   ATP + 1-phosphatidyl-1D-myo-inositol (1-16:0, 2-16:1) → pmet_r_2820  (cell envelope)
   Genes: PAS_chr1-4_0143 or PAS_chr1-3_0101

18. phosphatidylinositol 4-kinase (1-16:0, 2-16:1), cell envelope (No1)
   pmet_r_2820 [cell envelope] + 0.00010028 prot_C4QXJ8 [cytoplasm] → H+ [cell envelope] + ADP [cell envelope] + 1-phosphatidyl-1D-myo-inositol 4-phosphate (1-16:0, 2-16:1) [cell envelope]
   Genes: PAS_chr1-4_0143

19. PI 4-P 5-kinase (1-16:0, 2-16:1), cell envelope, EC 2.7.1.68
   ATP + 1-phosphatidyl-1D-myo-inositol 4-phosphate (1-16:0, 2-16:1) → H+ + ADP + 1-phosphatidyl-1D-myo-inositol 4,5-bisphosphate (1-16:0, 2-16:1)  (cell envelope)
   Genes: PAS_chr1-1_0457

20. phosphatidylinositol 4-kinase (1-16:0, 2-16:1), cell envelope (No2)
   pmet_r_2820 [cell envelope] + 0.00010028 prot_C4QV88 [cytoplasm] → H+ [cell envelope] + ADP [cell envelope] + 1-phosphatidyl-1D-myo-inositol 4-phosphate (1-16:0, 2-16:1) [cell envelope]
   Genes: PAS_chr1-3_0101

21. phosphatidylinositol 4-kinase (1-16:1, 2-16:1), cell envelope (arm)
   ATP + 1-phosphatidyl-1D-myo-inositol (1-16:1, 2-16:1) → pmet_r_2821  (cell envelope)
   Genes: PAS_chr1-4_0143 or PAS_chr1-3_0101

22. phosphatidylinositol 4-kinase (1-16:1, 2-16:1), cell envelope (No1)
   0.00010028 prot_C4QXJ8 [cytoplasm] + pmet_r_2821 [cell envelope] → H+ [cell envelope] + ADP [cell envelope] + 1-phosphatidyl-1D-myo-inositol 4-phosphate (1-16:1, 2-16:1) [cell envelope]
   Genes: PAS_chr1-4_0143

23. PI 4-P 5-kinase (1-16:1, 2-16:1), cell envelope, EC 2.7.1.68
   ATP + 1-phosphatidyl-1D-myo-inositol 4-phosphate (1-16:1, 2-16:1) → H+ + ADP + 1-phosphatidyl-1D-myo-inositol 4,5-bisphosphate (1-16:1, 2-16:1)  (cell envelope)
   Genes: PAS_chr1-1_0457

24. phosphatidylinositol 4-kinase (1-16:1, 2-16:1), cell envelope (No2)
   0.00010028 prot_C4QV88 [cytoplasm] + pmet_r_2821 [cell envelope] → H+ [cell envelope] + ADP [cell envelope] + 1-phosphatidyl-1D-myo-inositol 4-phosphate (1-16:1, 2-16:1) [cell envelope]
   Genes: PAS_chr1-3_0101

25. phosphatidylinositol 4-kinase (1-18:0, 2-16:1), cell envelope (arm)
   ATP + 1-phosphatidyl-1D-myo-inositol (1-18:0, 2-16:1) → pmet_r_2822  (cell envelope)
   Genes: PAS_chr1-4_0143 or PAS_chr1-3_0101

26. phosphatidylinositol 4-kinase (1-18:0, 2-16:1), cell envelope (No1)
   0.00010028 prot_C4QXJ8 [cytoplasm] + pmet_r_2822 [cell envelope] → H+ [cell envelope] + ADP [cell envelope] + 1-phosphatidyl-1D-myo-inositol 4-phosphate (1-18:0, 2-16:1) [cell envelope]
   Genes: PAS_chr1-4_0143

27. PI 4-P 5-kinase (1-18:0, 2-16:1), cell envelope, EC 2.7.1.68
   ATP + 1-phosphatidyl-1D-myo-inositol 4-phosphate (1-18:0, 2-16:1) → H+ + ADP + 1-phosphatidyl-1D-myo-inositol 4,5-bisphosphate (1-18:0, 2-16:1)  (cell envelope)
   Genes: PAS_chr1-1_0457

28. phosphatidylinositol 4-kinase (1-18:0, 2-16:1), cell envelope (No2)
   0.00010028 prot_C4QV88 [cytoplasm] + pmet_r_2822 [cell envelope] → H+ [cell envelope] + ADP [cell envelope] + 1-phosphatidyl-1D-myo-inositol 4-phosphate (1-18:0, 2-16:1) [cell envelope]
   Genes: PAS_chr1-3_0101

29. phosphatidylinositol 4-kinase (1-18:1, 2-16:1), cell envelope (arm)
   ATP + 1-phosphatidyl-1D-myo-inositol (1-18:1, 2-16:1) → pmet_r_2823  (cell envelope)
   Genes: PAS_chr1-4_0143 or PAS_chr1-3_0101

30. phosphatidylinositol 4-kinase (1-18:1, 2-16:1), cell envelope (No1)
   0.00010028 prot_C4QXJ8 [cytoplasm] + pmet_r_2823 [cell envelope] → H+ [cell envelope] + ADP [cell envelope] + 1-phosphatidyl-1D-myo-inositol 4-phosphate (1-18:1, 2-16:1) [cell envelope]
   Genes: PAS_chr1-4_0143

31. PI 4-P 5-kinase (1-18:1, 2-16:1), cell envelope, EC 2.7.1.68
   ATP + 1-phosphatidyl-1D-myo-inositol 4-phosphate (1-18:1, 2-16:1) → H+ + ADP + 1-phosphatidyl-1D-myo-inositol 4,5-bisphosphate (1-18:1, 2-16:1)  (cell envelope)
   Genes: PAS_chr1-1_0457

32. phosphatidylinositol 4-kinase (1-18:1, 2-16:1), cell envelope (No2)
   0.00010028 prot_C4QV88 [cytoplasm] + pmet_r_2823 [cell envelope] → H+ [cell envelope] + ADP [cell envelope] + 1-phosphatidyl-1D-myo-inositol 4-phosphate (1-18:1, 2-16:1) [cell envelope]
   Genes: PAS_chr1-3_0101

33. phosphatidylinositol 4-kinase (1-16:0, 2-18:1), cell envelope (arm)
   ATP + 1-phosphatidyl-1D-myo-inositol (1-16:0, 2-18:1) → pmet_r_2824  (cell envelope)
   Genes: PAS_chr1-4_0143 or PAS_chr1-3_0101

34. phosphatidylinositol 4-kinase (1-16:0, 2-18:1), cell envelope (No1)
   0.00010028 prot_C4QXJ8 [cytoplasm] + pmet_r_2824 [cell envelope] → H+ [cell envelope] + ADP [cell envelope] + 1-phosphatidyl-1D-myo-inositol 4-phosphate (1-16:0, 2-18:1) [cell envelope]
   Genes: PAS_chr1-4_0143

35. PI 4-P 5-kinase (1-16:0, 2-18:1), cell envelope, EC 2.7.1.68
   ATP + 1-phosphatidyl-1D-myo-inositol 4-phosphate (1-16:0, 2-18:1) → H+ + ADP + 1-phosphatidyl-1D-myo-inositol 4,5-bisphosphate (1-16:0, 2-18:1)  (cell envelope)
   Genes: PAS_chr1-1_0457

36. phosphatidylinositol 4-kinase (1-16:0, 2-18:1), cell envelope (No2)
   0.00010028 prot_C4QV88 [cytoplasm] + pmet_r_2824 [cell envelope] → H+ [cell envelope] + ADP [cell envelope] + 1-phosphatidyl-1D-myo-inositol 4-phosphate (1-16:0, 2-18:1) [cell envelope]
   Genes: PAS_chr1-3_0101

37. phosphatidylinositol 4-kinase (1-16:1, 2-18:1), cell envelope (arm)
   ATP + 1-phosphatidyl-1D-myo-inositol (1-16:1, 2-18:1) → pmet_r_2825  (cell envelope)
   Genes: PAS_chr1-4_0143 or PAS_chr1-3_0101

38. phosphatidylinositol 4-kinase (1-16:1, 2-18:1), cell envelope (No1)
   0.00010028 prot_C4QXJ8 [cytoplasm] + pmet_r_2825 [cell envelope] → H+ [cell envelope] + ADP [cell envelope] + 1-phosphatidyl-1D-myo-inositol 4-phosphate (1-16:1, 2-18:1) [cell envelope]
   Genes: PAS_chr1-4_0143

39. PI 4-P 5-kinase (1-16:1, 2-18:1), cell envelope, EC 2.7.1.68
   ATP + 1-phosphatidyl-1D-myo-inositol 4-phosphate (1-16:1, 2-18:1) → H+ + ADP + 1-phosphatidyl-1D-myo-inositol 4,5-bisphosphate (1-16:1, 2-18:1)  (cell envelope)
   Genes: PAS_chr1-1_0457

40. phosphatidylinositol 4-kinase (1-16:1, 2-18:1), cell envelope (No2)
   0.00010028 prot_C4QV88 [cytoplasm] + pmet_r_2825 [cell envelope] → H+ [cell envelope] + ADP [cell envelope] + 1-phosphatidyl-1D-myo-inositol 4-phosphate (1-16:1, 2-18:1) [cell envelope]
   Genes: PAS_chr1-3_0101

41. phosphatidylinositol 4-kinase (1-18:0, 2-18:1), cell envelope (arm)
   ATP + 1-phosphatidyl-1D-myo-inositol (1-18:0, 2-18:1) → pmet_r_2826  (cell envelope)
   Genes: PAS_chr1-4_0143 or PAS_chr1-3_0101

42. phosphatidylinositol 4-kinase (1-18:0, 2-18:1), cell envelope (No1)
   0.00010028 prot_C4QXJ8 [cytoplasm] + pmet_r_2826 [cell envelope] → H+ [cell envelope] + ADP [cell envelope] + 1-phosphatidyl-1D-myo-inositol 4-phosphate (1-18:0, 2-18:1) [cell envelope]
   Genes: PAS_chr1-4_0143

43. PI 4-P 5-kinase (1-18:0, 2-18:1), cell envelope, EC 2.7.1.68
   ATP + 1-phosphatidyl-1D-myo-inositol 4-phosphate (1-18:0, 2-18:1) → H+ + ADP + 1-phosphatidyl-1D-myo-inositol 4,5-bisphosphate (1-18:0, 2-18:1)  (cell envelope)
   Genes: PAS_chr1-1_0457

44. phosphatidylinositol 4-kinase (1-18:0, 2-18:1), cell envelope (No2)
   0.00010028 prot_C4QV88 [cytoplasm] + pmet_r_2826 [cell envelope] → H+ [cell envelope] + ADP [cell envelope] + 1-phosphatidyl-1D-myo-inositol 4-phosphate (1-18:0, 2-18:1) [cell envelope]
   Genes: PAS_chr1-3_0101

45. phosphatidylinositol 4-kinase (1-18:1, 2-18:1), cell envelope (arm)
   ATP + 1-phosphatidyl-1D-myo-inositol (1-18:1, 2-18:1) → pmet_r_2827  (cell envelope)
   Genes: PAS_chr1-4_0143 or PAS_chr1-3_0101

46. phosphatidylinositol 4-kinase (1-18:1, 2-18:1), cell envelope (No1)
   0.00010028 prot_C4QXJ8 [cytoplasm] + pmet_r_2827 [cell envelope] → H+ [cell envelope] + ADP [cell envelope] + 1-phosphatidyl-1D-myo-inositol 4-phosphate (1-18:1, 2-18:1) [cell envelope]
   Genes: PAS_chr1-4_0143

47. PI 4-P 5-kinase (1-18:1, 2-18:1), cell envelope, EC 2.7.1.68
   ATP + 1-phosphatidyl-1D-myo-inositol 4-phosphate (1-18:1, 2-18:1) → H+ + ADP + 1-phosphatidyl-1D-myo-inositol 4,5-bisphosphate (1-18:1, 2-18:1)  (cell envelope)
   Genes: PAS_chr1-1_0457

48. phosphatidylinositol 4-kinase (1-18:1, 2-18:1), cell envelope (No2)
   0.00010028 prot_C4QV88 [cytoplasm] + pmet_r_2827 [cell envelope] → H+ [cell envelope] + ADP [cell envelope] + 1-phosphatidyl-1D-myo-inositol 4-phosphate (1-18:1, 2-18:1) [cell envelope]
   Genes: PAS_chr1-3_0101

Genes: PAS_chr3_0449, PAS_chr4_0336, PAS_chr3_0744, PAS_chr1-1_0457, PAS_chr2-1_0263, PAS_chr3_0602, PAS_chr2-1_0661, PAS_chr1-3_0225, PAS_chr1-4_0143, PAS_chr1-3_0101